Thiamine metabolism in Nitrosomonas sp. Is79A3
Subsystem of KBase model GCF_000219585.1, a genome-scale metabolic model of Nitrosomonas sp. Is79A3. It holds 6 reactions and 5 genes.
The model file names no subsystems; reactions are grouped by the subsystem or pathway that their identifiers have in BiGG, VMH, KEGG or MetaCyc, so a group may be only a fragment of its pathway.

reaction | equation | compartment | EC | gene rule | PMID
rxn02484_c0: ATP:4-amino-5-hydroxymethyl-2-methylpyrimidine 5-phosphotransferase | ATP + Toxopyrimidine <=> ADP + H+ + 4-Amino-5-phosphomethyl-2-methylpyrimidine | cytosol | 2.7.1.49 | NIT79A3_RS08390 | -
rxn03108_c0: ATP:4-amino-2-methyl-5-phosphomethylpyrimidine phosphotransferase | ATP + H+ + 4-Amino-5-phosphomethyl-2-methylpyrimidine <=> ADP + 4-Amino-2-methyl-5-diphosphomethylpyrimidine | cytosol | 2.7.4.7 | NIT79A3_RS08390 | -
rxn02305_c0: 2-methyl-4-amino-5-hydroxymethylpyrimidine-diphosphate:4-methyl-5-(2-phosphoethyl)-thiazole 2-methyl-4-aminopyridine-5-methenyltransferase | 4-Methyl-5--2-phosphoethyl-thiazole + 4-Amino-2-methyl-5-diphosphomethylpyrimidine <=> PPi + Thiamine phosphate | cytosol | 2.5.1.3 | NIT79A3_RS08395 | -
rxn00438_c0: ATP:thiamin-phosphate phosphotransferase | ATP + H+ + Thiamine phosphate <=> ADP + TPP | cytosol | 2.7.4.16 | NIT79A3_RS00720 | -
rxn07295_c0: glycine oxidase | Glycine => 3 H+ + Iminoglycine | cytosol | 1.4.3.19 | NIT79A3_RS00835 | -
rxn03909_c0: 1-Deoxy-D-xylulose-5-phosphate pyruvate-lyase (carboxylating) | Pyruvate + H+ + Glyceraldehyde3-phosphate => CO2 + 1-deoxy-D-xylulose5-phosphate | cytosol | 2.2.1.7 | NIT79A3_RS15860 | -

Genes: NIT79A3_RS08395, NIT79A3_RS08390, NIT79A3_RS00835, NIT79A3_RS15860, NIT79A3_RS00720